UMP biosynthesis via de novo pathway in Thermococcus camini

Class: Pyrimidine metabolism. Proteins placed by automatic annotation (unreviewed entries).

Sub-pathway: (S)-dihydroorotate from bicarbonate
Step 2 of 3: aspartate carbamoyltransferase (EC 2.1.3.2). Genes: pyrB (TIRI35C_1905, A0A7G2D933)
  carbamoyl phosphate + L-aspartate = N-carbamoyl-L-aspartate + phosphate + H(+) [RHEA:20013]
Step 3 of 3: dihydroorotase (EC 3.5.2.3). Genes: pyrC (TIRI35C_0089, A0A7G2D6J4)
  (S)-dihydroorotate + H2O = N-carbamoyl-L-aspartate + H(+) [RHEA:24296]

Sub-pathway: UMP from orotate
Step 1 of 2: orotate phosphoribosyltransferase (EC 2.4.2.10). Genes: pyrE (TIRI35C_2013, A0A7G2DA92)
  orotidine 5'-phosphate + diphosphate = orotate + 5-phospho-alpha-D-ribose 1-diphosphate [RHEA:10380]
Step 2 of 2: orotidine-5'-phosphate decarboxylase (EC 4.1.1.23). Genes: pyrF (TIRI35C_1682, A0A7G2D8M2)
  orotidine 5'-phosphate + H(+) = UMP + CO2 [RHEA:11596]

Not placed at a step:
Member. Genes: pyrD (TIRI35C_1819, A0A7G2DBM1)
  (S)-dihydroorotate + A = orotate + AH2 [RHEA:18073]
Other members. Genes: pyrK (TIRI35C_0088, A0A7G2D8C4)
